Glycine, serine and threonine metabolism in Desulfobulbus oralis
Subsystem of 1986146.3 (emmamglass/ProbioticsAndWomensHealth), a genome-scale metabolic model of Desulfobulbus oralis. It holds 14 reactions and 16 genes.
The model file names no subsystems; reactions are grouped by the subsystem or pathway that their identifiers have in BiGG, VMH, KEGG or MetaCyc, so a group may be only a fragment of its pathway.
Identifiers like bly:A2T55_01300 are KEGG genes, often of other species, which seem to stand in for this genome's matching genes.

1. Creatine amidinohydrolase (rxn01142_c), EC 3.5.3.3
   Creatine + H2O -> Urea + Sarcosine  (cytosol)
   Genes: bly:A2T55_01300

2. Homoserine Dehydrogenase (rxn27933_c), EC 1.1.1.3
   L-Homoserine + NAD <-> NADH + H+ + L-Aspartate4-semialdehyde  (cytosol)
   Genes: deo:CAY53_00500

3. Aspartate-Semialdehyde Dehydrogenase (rxn33374_c), EC 1.2.1.11
   4-Phospho-L-aspartate + NADPH + H+ <-> L-Aspartate4-semialdehyde + NADP + Phosphate  (cytosol)
   Genes: dpr:Despr_0911 or kci:CKCE_0405

4. Homoserine Dehydrogenase (rxn27932_c), EC 1.1.1.3
   NADP + L-Homoserine <-> NADPH + H+ + L-Aspartate4-semialdehyde  (cytosol)
   Genes: deo:CAY53_00500

5. dihydrolipoylprotein:NAD+ oxidoreductase (rxn30386_c), EC 1.8.1.4
   Dihydrolipolprotein + NAD <-> Lipoylprotein + NADH + H+  (cytosol)
   Genes: deo:CAY53_01540

6. 3Php Transaminase (rxn20630_c), EC 2.6.1.52
   phosphoserine + 2-Oxoglutarate <-> 3-Phosphonooxypyruvate + L-Glutamate  (cytosol)
   Genes: deo:CAY53_11030

7. Cdp-Diacylglycerol:L-Serine 3-Phosphatidyltransferase (rxn06044_c), EC 2.7.8.8
   L-Serine + CDP-diacylglycerol <-> CMP + H+ + ps_BS  (cytosol)
   Genes: deo:CAY53_10165

8. Tryptophan Synthase (rxn33994_c), EC 4.2.1.20
   L-Serine + Indoleglycerol phosphate <-> H2O + L-Tryptophan + Glyceraldehyde3-phosphate  (cytosol)
   Genes: deo:CAY53_11085 or deo:CAY53_11785 or deo:CAY53_11080

9. R09800 (rxn16641_c), EC 3.5.4.44
   Ectoine + H2O <-> (2S)-2-acetamido-4-aminobutanoate  (cytosol)
   Genes: aji:C0Z10_01005 or htq:FRZ44_08400

10. N2-acetyl-L-2,4-diaminobutanoate amidohydrolase (rxn16642_c), EC 3.5.1.-, 3.5.1.125
   H2O + (2S)-2-acetamido-4-aminobutanoate <-> L-2,4-Diaminobutyrate + Acetate  (cytosol)
   Genes: daa:AKL17_0185

11. 5,10-Methylenetetrahydrofolate:glycine hydroxymethyltransferase (rxn38130_c), EC 2.1.2.1
   L-Serine + Tetrahydrofolate <-> H2O + Glycine + 5-10-Methylenetetrahydrofolate  (cytosol)
   Genes: deo:CAY53_08100

12. O-Phospho-L-homoserine phospho-lyase (adding water) (rxn31088_c), EC 4.2.3.1, 4.2.99.2
   O-Phospho-L-homoserine + H2O -> L-Threonine + Phosphate  (cytosol)
   Genes: deo:CAY53_11895

13. Aspartate Kinase (rxn27724_c), EC 2.7.2.4
   ATP + L-Aspartate <-> ADP + 4-Phospho-L-aspartate  (cytosol)
   Genes: deo:CAY53_09200

14. L-Cystathionine Cysteine-Lyase (Deaminating; 2-Oxobutanoate-Forming) (rxn00742_c), EC 4.4.1.1
   Cystathionine + H2O -> NH3 + L-Cysteine + 2-Oxobutyrate  (cytosol)